Organism: Brachypodium distachyon
Source: MapMan bin assignment (PLAZA 5.0)

Phosphate synthase (1):
- LOC100843013 (phosphomethylpyrimidine synthase, chloroplastic)

Bifunctional kinase and diphosphorylase (1):
LOC100833618

Monophosphate phosphatase (1):
LOC100833398

MapMan bin: Coenzyme metabolism > thiamine pyrophosphate biosynthesis > hydroxymethylpyrimidine diphosphate biosynthesis
Identifier: 7.2.1
Parent bin: Coenzyme metabolism > thiamine pyrophosphate biosynthesis
Child terms with annotated genes: Coenzyme metabolism > thiamine pyrophosphate biosynthesis > hydroxymethylpyrimidine diphosphate biosynthesis > hydroxymethylpyrimidine phosphate synthase (ThiC) (1); Coenzyme metabolism > thiamine pyrophosphate biosynthesis > hydroxymethylpyrimidine diphosphate biosynthesis > bifunctional hydroxymethylpyrimidine kinase and thiamine-phosphate diphosphorylase (Th1) (1); Coenzyme metabolism > thiamine pyrophosphate biosynthesis > hydroxymethylpyrimidine diphosphate biosynthesis > thiamine monophosphate phosphatase (Th2) (1)
